Path2Models BMID000000140327: Primary bile acid biosynthesis
Organism: Acyrthosiphon pisum
8 reactions and 3 genes.
The model assigns no subsystems; reactions are grouped by the KEGG pathway of their KEGG reaction, so a group may be only a fragment of its pathway. Arrows are two-way because the pipeline did not curate directions.

1. 3alpha,7alpha,12alpha,24-tetrahydroxy-5beta-cholestanoyl-CoA:NAD+ oxidoreductase (MNXR24929_i), EC 1.1.1.35
   H(+) + NADH(2-) + 3alpha,7alpha,12alpha-trihydroxy-24-oxo-5beta-cholestan-26-oyl-CoA(4-) <=> (24R,25R)-3alpha,7alpha,12alpha,24-tetrahydroxy-5beta-cholestan-26-oyl-CoA + NAD(+)  (intracellular)
   Genes: Mfe2

2. (24R,25R)-3alpha,7alpha,12alpha,24-tetrahydroxy-5beta-cholestanoyl-CoA hydro-lyase (MNXR56194_i), EC 4.2.1.107
   H2O + (24E)-3alpha,7alpha,12alpha-trihydroxy-5beta-cholest-24-en-26-oyl-CoA <=> (24R,25R)-3alpha,7alpha,12alpha,24-tetrahydroxy-5beta-cholestan-26-oyl-CoA  (intracellular)
   Genes: Mfe2

3. 3alpha,7alpha,24-trihydroxy-5beta-cholestanoyl-CoA:NAD+ oxidoreductase (MNXR5449_i), EC 1.1.1.35
   H(+) + NADH(2-) + 3α,7α-dihydroxy-24-oxo-5β-cholestanoyl CoA <=> (24R,25R)-3α,7α,24-trihydroxy-5β-cholestanoyl CoA + NAD(+)  (intracellular)
   Genes: Mfe2

4. 3alpha,7alpha,24-trihydroxy-5beta-cholestanoyl-CoA hydro-lyase [3alpha,7alpha-dihydroxy-5beta-cholest-24-enoyl-CoA-forming] (MNXR5842_i), EC 4.2.1.107
   H2O + (24E)-3α,7α-dihydroxy-5β-cholest-24-enoyl-CoA <=> (24R,25R)-3α,7α,24-trihydroxy-5β-cholestanoyl CoA  (intracellular)
   Genes: Mfe2

5. 3alpha,7alpha-dihydroxy-5beta-cholestanoyl-CoA 25-epimerase (MNXR18350_i), EC 5.1.99.4
   (25R)-3alpha,7alpha-dihydroxy-5beta-cholestan-26-oyl-CoA(4-) <=> (25S)-3α,7α-dihydroxy-5β-cholestanoyl-CoA  (intracellular)
   Genes: Amacr

6. 3alpha,7alpha,12alpha-trihydroxy-5beta-cholestan-26-oyl-CoA 25-epimerase (MNXR60899_i), EC 5.1.99.4
   (25R)-3alpha,7alpha,12alpha-trihydroxy-5beta-cholestan-26-oyl-CoA(4-) <=> (25S)-3α,7α,12α-trihydroxy-5β-cholestanoyl-CoA  (intracellular)
   Genes: Amacr

7. 3alpha,7alpha,12alpha-trihydroxy-5beta-cholanoyl-CoA:propanoyl-CoA C-acyltransferase (MNXR4790_i), EC 2.3.1.154, 2.3.1.16, 2.3.1.176
   CoA + 3alpha,7alpha,12alpha-trihydroxy-24-oxo-5beta-cholestan-26-oyl-CoA(4-) <=> choloyl-CoA + propionyl-CoA(4-)  (intracellular)
   Genes: ScpX

8. Propanoyl-CoA:acetyl-CoA C-acyltransferase (MNXR5419_i), EC 2.3.1.154, 2.3.1.176
   CoA + 3α,7α-dihydroxy-24-oxo-5β-cholestanoyl CoA <=> chenodeoxycholoyl-CoA + propionyl-CoA(4-)  (intracellular)
   Genes: ScpX